EMBL GEMs Agrococcus jejuensis DSM 22002: Anaplerotic Reactions
Organism: Agrococcus jejuensis DSM 22002
5 reactions and 5 genes.
The model file names no subsystems; reactions are grouped by the subsystem or pathway that their identifiers have in BiGG, VMH, KEGG or MetaCyc, so a group may be only a fragment of its pathway.

reaction | equation | compartment | EC | gene rule | PMID
ICL: Isocitrate lyase | Isocitrate => Glyoxylate + Succinate | cytosol | 4.1.3.1 | WP_092506141.1 | -
ME1: Malic enzyme (NAD) | L-Malate + NAD+ => CO2 + NADH + Pyruvate | cytosol | 1.1.1.39 | WP_092505642.1 | -
PPA: Inorganic diphosphatase | H2O + Diphosphate => H+ + 2 Phosphate | cytosol | 3.6.1.1 | WP_092503242.1 or WP_092507004.1 | -
PPA2: Inorganic triphosphatase | H2O + Inorganic triphosphate => H+ + Phosphate + Diphosphate | cytosol | 3.6.1.25 | WP_092507004.1 | -
PPCK: Phosphoenolpyruvate carboxykinase | ATP + Oxaloacetate => ADP + CO2 + Phosphoenolpyruvate | cytosol | 4.1.1.49 | WP_092502277.1 | -